Organism: Pedococcus dokdonensis. Proteins placed by automatic annotation (unreviewed entries).

Sub-pathway: protein N(6)-(lipoyl)lysine from octanoyl-[acyl-carrier-protein]
Step 1 of 2: lipoyl(octanoyl) transferase (EC 2.3.1.181). Genes: lipB (SAMN04489867_0680, A0A1H0MPH8)
  octanoyl-[ACP] + L-lysyl-[protein] = N(6)-octanoyl-L-lysyl-[protein] + holo-[ACP] + H(+) [RHEA:17665]
Step 2 of 2: lipoyl synthase (EC 2.8.1.8). Genes: lipA (SAMN04489867_0678, A0A1H0MP96)
  [[Fe-S] cluster scaffold protein carrying a second [4Fe-4S](2+) cluster] + N(6)-octanoyl-L-lysyl-[protein] + 2 oxidized [2Fe-2S]-[ferredoxin] + 2 S-adenosyl-L-methionine + 4 H(+) = [[Fe-S] cluster scaffold protein] + N(6)-[(R)-dihydrolipoyl]-L-lysyl-[protein] + 4 Fe(3+) + 2 hydrogen sulfide + 2 5'-deoxyadenosine + 2 L-methionine + 2 reduced [2Fe-2S]-[ferredoxin] [RHEA:16585]

Pathway: protein lipoylation via endogenous pathway (protein modification) in Pedococcus dokdonensis.
